Photosynthesis > photophosphorylation > photosystem I > assembly and maintenance
Glycine max, MapMan bin assignment (MapMan store resource 533)

Identifier: 1.1.4.3
Parent bin: Photosynthesis > photophosphorylation > photosystem I
Child terms with annotated genes: Photosynthesis > photophosphorylation > photosystem I > assembly and maintenance > assembly factor (HCF101) (2); Photosynthesis > photophosphorylation > photosystem I > assembly and maintenance > assembly factor (PPD1) (2); Photosynthesis > photophosphorylation > photosystem I > assembly and maintenance > assembly factor (YCF3) (1); Photosynthesis > photophosphorylation > photosystem I > assembly and maintenance > assembly factor (YCF4) (1); Photosynthesis > photophosphorylation > photosystem I > assembly and maintenance > assembly factor (PYG7) (2); Photosynthesis > photophosphorylation > photosystem I > assembly and maintenance > assembly factor (Y3IP1) (2); Photosynthesis > photophosphorylation > photosystem I > assembly and maintenance > assembly factor (PSA2) (2); Photosynthesis > photophosphorylation > photosystem I > assembly and maintenance > assembly factor (PSA3) (2)

Photosynthesis > photophosphorylation > photosystem I > assembly and maintenance > assembly factor (HCF101) (2):
LOC100781396, LOC100787510

Photosynthesis > photophosphorylation > photosystem I > assembly and maintenance > assembly factor (PPD1) (2):
- glyma.19g227400
- LOC100792664 (psbP domain-containing protein 1, chloroplastic)

Photosynthesis > photophosphorylation > photosystem I > assembly and maintenance > assembly factor (YCF3) (1):
ycf3

Photosynthesis > photophosphorylation > photosystem I > assembly and maintenance > assembly factor (YCF4) (1):
p49179

Photosynthesis > photophosphorylation > photosystem I > assembly and maintenance > assembly factor (PYG7) (2):
- LOC100785939 (tetratricopeptide repeat domain-containing protein PYG7, chloroplastic)
- LOC100800455 (tetratricopeptide repeat protein Pyg7-like protein)

Photosynthesis > photophosphorylation > photosystem I > assembly and maintenance > assembly factor (Y3IP1) (2):
LOC100816881, LOC100779639

Photosynthesis > photophosphorylation > photosystem I > assembly and maintenance > assembly factor (PSA2) (2):
- LOC100806490 (protein PHOTOSYSTEM I ASSEMBLY 2, chloroplastic)
- LOC100305959 (uncharacterized LOC100305959)

Photosynthesis > photophosphorylation > photosystem I > assembly and maintenance > assembly factor (PSA3) (2):
LOC100798132, LOC100795176
